L-glutamate degradation via mesaconate pathway in Natronobacterium haloterrestre

Class: Amino-acid degradation. Proteins placed by automatic annotation (unreviewed entries).

Sub-pathway: acetate and pyruvate from L-glutamate
Step 1 of 4: methylaspartate mutase (EC 5.4.99.1). Genes: glmS (SAMN05444422_103230, A0A1I1F8L2), glmE (SAMN05444422_103231, A0A1I1F8N5)
  (2S,3S)-3-methyl-L-aspartate = L-glutamate [RHEA:12857]
Step 2 of 4: methylaspartate ammonia-lyase (EC 4.3.1.2). Genes: SAMN05444422_103232 (A0A1I1F834)
  (2S,3S)-3-methyl-L-aspartate = mesaconate + NH4(+) [RHEA:12829]
